Pentose phosphate pathway in Rhodococcus jostii RHA1

Genome GCF_000014565.1 (Actinomycetota); 8 of 8 orthologous groups present.

- Zwf, Glucose-6-phosphate dehydrogenase (COG0364; EC 1.1.1.49): RHA1_RS02710 (WP_237726835.1, 527 aa), RHA1_RS11575 (WP_011595119.1, 492 aa), RHA1_RS27530 (WP_011597784.1, 472 aa), RHA1_RS44335 (WP_237727137.1, 479 aa), RHA1_RS49040 (WP_011598879.1, 514 aa)
  D-glucose 6-phosphate + NADP(+) = 6-phospho-D-glucono-1,5-lactone + NADPH + H(+)
- Pgl, 6-phosphogluconolactonase (COG0363; EC 3.1.1.31): RHA1_RS07515 (WP_011594517.1, 259 aa), RHA1_RS35055 (WP_005564790.1, 247 aa)
  6-phospho-D-glucono-1,5-lactone + H2O = 6-phospho-D-gluconate + H(+)
- Gnd, 6-phosphogluconate dehydrogenase (COG0362; EC 1.1.1.44): RHA1_RS35365 (WP_009480510.1, 483 aa)
  6-phospho-D-gluconate + NADP(+) = D-ribulose 5-phosphate + CO2 + NADPH
- Rpe, Ribulose-5-phosphate 3-epimerase (COG0036; EC 5.1.3.1): RHA1_RS34980 (WP_005241758.1, 227 aa)
  D-ribulose 5-phosphate = D-xylulose 5-phosphate
- RpiA, Ribose 5-phosphate isomerase A (COG0120; EC 5.3.1.6): RHA1_RS14120 (WP_011595579.1, 252 aa)
  aldehydo-D-ribose 5-phosphate = D-ribulose 5-phosphate
- RpiB, Ribose 5-phosphate isomerase B (COG0698; EC 5.3.1.6): RHA1_RS06675 (WP_011594413.1, 157 aa)
  aldehydo-D-ribose 5-phosphate = D-ribulose 5-phosphate
- TktA, Transketolase (COG0021; EC 2.2.1.1): RHA1_RS35075 (WP_011598881.1, 702 aa)
  D-sedoheptulose 7-phosphate + D-glyceraldehyde 3-phosphate = aldehydo-D-ribose 5-phosphate + D-xylulose 5-phosphate
- TalB, Transaldolase (COG0176; EC 2.2.1.2): RHA1_RS36885 (WP_081437553.1, 368 aa), RHA1_RS49045 (WP_011598880.1, 374 aa)
  D-sedoheptulose 7-phosphate + D-glyceraldehyde 3-phosphate = D-erythrose 4-phosphate + beta-D-fructose 6-phosphate
